DTTP biosynthesis in Polymorphospora rubra

Class: Pyrimidine metabolism. Proteins placed by automatic annotation (unreviewed entries).

Member: thymidylate synthase (FAD) (EC 2.1.1.148). Genes: thyX (Prubr_40770, A0A810N101)
  dUMP + (6R)-5,10-methylene-5,6,7,8-tetrahydrofolate + NADPH + H(+) = dTMP + (6S)-5,6,7,8-tetrahydrofolate + NADP(+) [RHEA:29043]
